EMBL GEMs Microbacterium ketosireducens DSM 12510: Purine and Pyrimidine Biosynthesis
Organism: Microbacterium ketosireducens DSM 12510
20 reactions and 22 genes.
The model file names no subsystems; reactions are grouped by the subsystem or pathway that their identifiers have in BiGG, VMH, KEGG or MetaCyc, so a group may be only a fragment of its pathway.

1. Adenylosuccinate synthase (ADSS), EC 6.3.4.4
   L-Aspartate + GTP + IMP → N6-(1,2-Dicarboxyethyl)-AMP + GDP + 2 H+ + Phosphate  (cytosol)
   Genes: WP_045276660.1

2. Adenylsuccinate lyase (ADSL1r), EC 4.3.2.2
   N6-(1,2-Dicarboxyethyl)-AMP ⇌ AMP + Fumarate  (cytosol)
   Genes: WP_045275128.1

3. Adenylosuccinate lyase (ADSL2r), EC 4.3.2.2
   (S)-2-[5-Amino-1-(5-phospho-D-ribosyl)imidazole-4-carboxamido]succinate ⇌ 5-Amino-1-(5-Phospho-D-ribosyl)imidazole-4-carboxamide + Fumarate  (cytosol)
   Genes: WP_045275128.1

4. Phosphoribosylaminoimidazolecarboxamide formyltransferase (AICART), EC 2.1.2.3
   10-Formyltetrahydrofolate + 5-Amino-1-(5-Phospho-D-ribosyl)imidazole-4-carboxamide ⇌ 5-Formamido-1-(5-phospho-D-ribosyl)imidazole-4-carboxamide + 5,6,7,8-Tetrahydrofolate  (cytosol)
   Genes: WP_045275879.1

5. IMP cyclohydrolase (IMPC), EC 3.5.4.10
   H2O + IMP ⇌ 5-Formamido-1-(5-phospho-D-ribosyl)imidazole-4-carboxamide  (cytosol)
   Genes: WP_045275879.1

6. Phosphoribosylglycinamide formyltransferase (GARFT), EC 2.1.2.2
   10-Formyltetrahydrofolate + N1-(5-Phospho-D-ribosyl)glycinamide ⇌ N2-Formyl-N1-(5-phospho-D-ribosyl)glycinamide + H+ + 5,6,7,8-Tetrahydrofolate  (cytosol)
   Genes: WP_045275880.1

7. Phosphoribosylformylglycinamidine synthase (PRFGS), EC 6.3.5.3
   ATP + N2-Formyl-N1-(5-phospho-D-ribosyl)glycinamide + L-Glutamine + H2O → ADP + 2-(Formamido)-N1-(5-phospho-D-ribosyl)acetamidine + L-Glutamate + H+ + Phosphate  (cytosol)
   Genes: WP_045274558.1 and WP_045276766.1

8. Phosphoribosylaminoimidazole synthase (PRAIS), EC 6.3.3.1
   ATP + 2-(Formamido)-N1-(5-phospho-D-ribosyl)acetamidine → ADP + 5-amino-1-(5-phospho-D-ribosyl)imidazole + 2 H+ + Phosphate  (cytosol)
   Genes: WP_045274244.1

9. Aspartate carbamoyltransferase (ASPCT), EC 2.1.3.2
   L-Aspartate + Carbamoyl phosphate → N-Carbamoyl-L-aspartate + H+ + Phosphate  (cytosol)
   Genes: WP_045276882.1

10. Dihydroorotase (DHORTS), EC 3.5.2.3
   (S)-Dihydroorotate + H2O ⇌ N-Carbamoyl-L-aspartate + H+  (cytosol)
   Genes: WP_045276883.1

11. CTP synthase (glutamine) (CTPS2), EC 6.3.4.2
   ATP + L-Glutamine + H2O + UTP → ADP + CTP + L-Glutamate + 2 H+ + Phosphate  (cytosol)
   Genes: WP_045275318.1

12. Dihydoorotic acid dehydrogenase (quinone8) (DHORD2)
   (S)-Dihydroorotate + Ubiquinone-8 → Orotate + Ubiquinol-8  (cytosol)
   Genes: WP_045277075.1

13. Orotate phosphoribosyltransferase (ORPT), EC 2.4.2.10
   Orotidine 5'-phosphate + Diphosphate ⇌ Orotate + 5-Phospho-alpha-D-ribose 1-diphosphate  (cytosol)
   Genes: WP_045275521.1

14. Glutamine phosphoribosyldiphosphate amidotransferase (GLUPRT), EC 2.4.2.14
   L-Glutamine + H2O + 5-Phospho-alpha-D-ribose 1-diphosphate → L-Glutamate + Diphosphate + 5-Phospho-beta-D-ribosylamine  (cytosol)
   Genes: WP_045274230.1 or WP_045276156.1

15. Phosphoribosylglycinamide synthase (PRAGSr), EC 6.3.4.13
   ATP + Glycine + 5-Phospho-beta-D-ribosylamine ⇌ ADP + N1-(5-Phospho-D-ribosyl)glycinamide + H+ + Phosphate  (cytosol)
   Genes: WP_045274543.1

16. Dihydroorotic acid (menaquinone-8) (DHORD5)
   (S)-Dihydroorotate + Menaquinone 8 → Menaquinol 8 + Orotate  (cytosol)
   Genes: WP_045277075.1

17. IMP dehydrogenase (IMPD), EC 1.1.1.205
   H2O + IMP + NAD+ → H+ + NADH + Xanthosine 5'-phosphate  (cytosol)
   Genes: WP_045275426.1 or (WP_045274811.1 and WP_045275426.1 and WP_045275431.1)

18. GMP synthase (GMPS2), EC 6.3.5.2
   ATP + L-Glutamine + H2O + Xanthosine 5'-phosphate → AMP + L-Glutamate + GMP + 2 H+ + Diphosphate  (cytosol)
   Genes: WP_045274300.1 or WP_045275424.1

19. Orotidine-5'-phosphate decarboxylase (OMPDC), EC 4.1.1.23
   H+ + Orotidine 5'-phosphate → CO2 + UMP  (cytosol)
   Genes: WP_045276886.1

20. Phosphoribosylaminoimidazolesuccinocarboxamide synthase (PRASCSi), EC 6.3.2.6
   5-amino-1-(5-phospho-D-ribosyl)imidazole-4-carboxylate + L-Aspartate + ATP → (S)-2-[5-Amino-1-(5-phospho-D-ribosyl)imidazole-4-carboxamido]succinate + ADP + H+ + Phosphate  (cytosol)
   Genes: WP_045274549.1

Genes: WP_045275128.1, WP_045276660.1, WP_045275879.1, WP_045276882.1, WP_045275318.1, WP_045277075.1, WP_045276883.1, WP_045275880.1, WP_045274230.1, WP_045276156.1, WP_045274300.1, WP_045275424.1, WP_045275426.1, WP_045274811.1, WP_045275431.1, WP_045276886.1, WP_045275521.1, WP_045274543.1, WP_045274244.1, WP_045274549.1, WP_045274558.1, WP_045276766.1